A KEGG organism pathway
Organism: Thermoclostridium stercorarium subsp. stercorarium DSM 8532 (Prokaryotes > Bacteria > Clostridia > Thermoclostridium)
Projected from a reference pathway through KEGG orthologs, so not all of it need apply to this organism.

Reaction sequence 1
(1) Pyruvate => (R)-2-Methylmalate. Acetyl-CoA + Pyruvate + H2O <=> (R)-2-Methylmalate + CoA (R07399, EC 2.3.3.21). Catalysed by (R)-citramalate synthase: Clst_1496.
(2) (R)-2-Methylmalate <=> 2-Methylmaleate. (R)-2-Methylmalate <=> 2-Methylmaleate + H2O (R03896, EC 4.2.1.35). Catalysed by 3-isopropylmalate/(R)-2-methylmalate dehydratase large subunit: Clst_1338; 3-isopropylmalate/(R)-2-methylmalate dehydratase small subunit: Clst_1337.
(3) 2-Methylmaleate <=> D-erythro-3-Methylmalate. 2-Methylmaleate + H2O <=> D-erythro-3-Methylmalate (R03898, EC 4.2.1.35). Catalysed by 3-isopropylmalate/(R)-2-methylmalate dehydratase large subunit: Clst_1338; 3-isopropylmalate/(R)-2-methylmalate dehydratase small subunit: Clst_1337.
(4) D-erythro-3-Methylmalate <=> 2-Oxobutanoate. 2-Oxobutanoate + CO2 + NADH + H+ <=> D-erythro-3-Methylmalate + NAD+ (R00994, EC 1.1.1.85). Catalysed by 3-isopropylmalate dehydrogenase: Clst_1336.

Further reactions
- Pyruvate => (S)-2-Acetolactate. (S)-2-Acetolactate + CO2 <=> 2 Pyruvate (R00226, EC 2.2.1.6). Catalysed by acetolactate synthase I/II/III large subunit: Clst_1335; acetolactate synthase I/III small subunit: Clst_1333.

The pathway described above: C5-Branched dibasic acid metabolism - Thermoclostridium stercorarium subsp. stercorarium DSM 8532
KEGG pathway csd00660
Class: Metabolism > Carbohydrate metabolism

Modules complete in this genome
- Isoleucine biosynthesis, pyruvate => 2-oxobutanoate (M00535)
